Protein biosynthesis > organelle machinery > translation elongation > elongation factor (EF-G)
Davidia involucrata, MapMan bin assignment (PLAZA 5.0)

Identifier: 17.7.4.3
Parent bin: Protein biosynthesis > organelle machinery > translation elongation

Genes assigned to this bin (2):
- Dinv21590
- Dinv44101
